A KEGG organism pathway
Organism: Hymenobacter sedentarius (Prokaryotes > Bacteria > Bacteroidota > Hymenobacter)
Projected from a reference pathway through KEGG orthologs, so not all of it need apply to this organism.

Genes
AUC43_06140: hypothetical protein [K01934; EC 6.3.3.2]
AUC43_16855: dihydrofolate reductase [K00287; EC 1.5.1.3]
glyA (AUC43_05095): serine hydroxymethyltransferase [K00600; EC 2.1.2.1]
AUC43_14190: thymidylate synthase [K00560; EC 2.1.1.45]
AUC43_06855: methionine synthase [K00548; EC 2.1.1.13]

Name of this pathway: Folate transport and metabolism - Hymenobacter sedentarius
KEGG pathway hyg04981
Class: Organismal Systems > Digestive system
